Organism: Paraplanobispora takensis. Proteins placed by automatic annotation (unreviewed entries).

Sub-pathway: acetyl-CoA from acetate
Step 1 of 2: acetate kinase (EC 2.7.2.1). Genes: ackA (Pta02_27240, A0A8J3WST4)
  acetate + ATP = acetyl phosphate + ADP [RHEA:11352]
Step 2 of 2: phosphate acetyltransferase (EC 2.3.1.8). Genes: pta (Pta02_27230, A0A8J3WST9)
  acetyl-CoA + phosphate = acetyl phosphate + CoA [RHEA:19521]

Pathway: acetyl-CoA biosynthesis (metabolic intermediate biosynthesis) in Paraplanobispora takensis.
